Organism: Mesobacillus zeae. Proteins placed by automatic annotation (unreviewed entries).

Sub-pathway: 2-amino-4-hydroxy-6-hydroxymethyl-7,8-dihydropteridine diphosphate from 7,8-dihydroneopterin triphosphate
Step 3 of 4: dihydroneopterin aldolase (EC 4.1.2.25). Genes: folB (D1970_01510, A0A398BEA0)
  7,8-dihydroneopterin = 6-hydroxymethyl-7,8-dihydropterin + glycolaldehyde [RHEA:10540]
Step 4 of 4: 2-amino-4-hydroxy-6-hydroxymethyldihydropteridine diphosphokinase (EC 2.7.6.3). Genes: folK (D1970_01505, A0A398BG11)
  6-hydroxymethyl-7,8-dihydropterin + ATP = (7,8-dihydropterin-6-yl)methyl diphosphate + AMP + H(+) [RHEA:11412]

Sub-pathway: 7,8-dihydrofolate from 2-amino-4-hydroxy-6-hydroxymethyl-7,8-dihydropteridine diphosphate and 4-aminobenzoate
Step 1 of 2: dihydropteroate synthase (EC 2.5.1.15). Genes: folP (D1970_01515, A0A398BME7)
  (7,8-dihydropterin-6-yl)methyl diphosphate + 4-aminobenzoate = 7,8-dihydropteroate + diphosphate [RHEA:19949]

Sub-pathway: 5,6,7,8-tetrahydrofolate from 7,8-dihydrofolate
Step 1 of 1: dihydrofolate reductase (EC 1.5.1.3). Genes: D1970_13580 (A0A398B8X2)
  (6S)-5,6,7,8-tetrahydrofolate + NADP(+) = 7,8-dihydrofolate + NADPH + H(+) [RHEA:15009]

Pathway: tetrahydrofolate biosynthesis (cofactor biosynthesis) in Mesobacillus zeae.
